superpathway of choline biosynthesis

Organism: Arabidopsis thaliana Ler
Source: LerCyc enzyme list, placed on PMN pathways by enzyme name (computationally predicted pathway/genome database)

Steps:
[choline biosynthesis I]
1. H+ + L-serine => ethanolamine + CO2 (EC 4.1.1; RXN-5641)
   no enzyme is linked to this step in the database
2. ethanolamine + ATP => H+ + O-phosphoethanolamine + ADP (EC 2.7.1.82; ETHANOLAMINE-KINASE-RXN)
   enzyme: ethanolamine kinase, encoded by GENE-AXX17_AT1G68690, GENE-AXX17_AT1G65810, GENE-AXX17_AT4G10940, GENE-AXX17_AT2G22710, GENE-AXX17_AT1G34990
3. S-adenosyl-L-methionine + O-phosphoethanolamine => H+ + S-adenosyl-L-homocysteine + N-methylethanolamine phosphate (EC 2.1.1.103; 2.1.1.103-RXN)
   enzyme: phosphoethanolamine N-methyltransferase, encoded by GENE-AXX17_AT5G13920, GENE-AXX17_AT1G67830, GENE-AXX17_AT1G03710, GENE-AXX17_AT1G42710, GENE-AXX17_AT5G05550, GENE-AXX17_AT3G19050
4. S-adenosyl-L-methionine + N-methylethanolamine phosphate => H+ + N-dimethylethanolamine phosphate + S-adenosyl-L-homocysteine (EC 2.1.1.103; RXN-5642)
   no enzyme is linked to this step in the database
5. S-adenosyl-L-methionine + N-dimethylethanolamine phosphate => H+ + phosphocholine + S-adenosyl-L-homocysteine (EC 2.1.1.103; RXN-5643)
   no enzyme is linked to this step in the database
6. phosphocholine + H2O => choline + phosphate (EC 3.1.3.75; RXN-5647; location: periplasm (sensu Gram-negative Bacteria))
   enzyme: phosphocholine phosphatase, encoded by GENE-AXX17_AT1G18610
[choline biosynthesis III]
7. H+ + phosphocholine + CTP => CDP-choline + diphosphate (EC 2.7.7.15; 2.7.7.15-RXN)
   enzyme: CTP:phosphocholine cytidylyltransferase, encoded by GENE-AXX17_AT2G28580, GENE-AXX17_AT4G17560
8. a 1,2-diacyl-sn-glycerol + CDP-choline => a phosphatidylcholine + CMP + H+ (EC 2.7.8.2; RXN-5781)
   enzyme: diacylglycerol cholinephosphotransferase, encoded by GENE-AXX17_AT3G27560, GENE-AXX17_AT1G14040
9. a phosphatidylcholine + H2O => a phosphatidate + choline + H+ (EC 3.1.4.4; PHOSCHOL-RXN)
   enzyme: phosphatidylcholine cholineesterase, encoded by GENE-AXX17_AT4G13300, GENE-AXX17_AT4G40920, GENE-AXX17_AT3G17660, GENE-AXX17_AT4G00320, GENE-AXX17_AT4G13310, GENE-AXX17_AT1G46860, GENE-AXX17_AT5G25280, GENE-AXX17_AT3G16510, GENE-AXX17_AT3G05210, GENE-AXX17_AT4G13340, GENE-AXX17_AT2G39330, GENE-AXX17_AT1G49680, GENE-AXX17_AT4G13320, GENE-AXX17_AT3G17650
[choline biosynthesis II]
10. S-adenosyl-L-methionine + ethanolamine => H+ + N-monomethylethanolamine + S-adenosyl-L-homocysteine (EC 2.1.1; RXN-5761)
11. S-adenosyl-L-methionine + N-monomethylethanolamine => H+ + N-dimethylethanolamine + S-adenosyl-L-homocysteine (EC 2.1.1; RXN-5762)
12. S-adenosyl-L-methionine + N-dimethylethanolamine => H+ + choline + S-adenosyl-L-homocysteine (EC 2.1.1; RXN-5763)

Genes (30): GENE-AXX17_AT1G68690, GENE-AXX17_AT1G65810, GENE-AXX17_AT4G10940, GENE-AXX17_AT2G22710, GENE-AXX17_AT1G34990, GENE-AXX17_AT5G13920, GENE-AXX17_AT1G67830, GENE-AXX17_AT1G03710, GENE-AXX17_AT1G42710, GENE-AXX17_AT5G05550, GENE-AXX17_AT3G19050, GENE-AXX17_AT1G18610, GENE-AXX17_AT2G28580, GENE-AXX17_AT4G17560, GENE-AXX17_AT3G27560, GENE-AXX17_AT1G14040, GENE-AXX17_AT4G13300, GENE-AXX17_AT4G40920, GENE-AXX17_AT3G17660, GENE-AXX17_AT4G00320, GENE-AXX17_AT4G13310, GENE-AXX17_AT1G46860, GENE-AXX17_AT5G25280, GENE-AXX17_AT3G16510, GENE-AXX17_AT3G05210, GENE-AXX17_AT4G13340, GENE-AXX17_AT2G39330, GENE-AXX17_AT1G49680, GENE-AXX17_AT4G13320, GENE-AXX17_AT3G17650

Identifier: PWY-4762
Pathway class: Fatty Acid and Lipid Biosynthesis
Sub-pathways: choline biosynthesis III; choline biosynthesis I
Evidence in the reference record: curator inference

Summary (from the reference record of this pathway):
Summary from MetaCyc: Choline is a fundamental metabolite in plants because of its contribution to the synthesis of the membrane phospholipid phosphatidylcholine, which accounts for 40 to 60% of lipids in non-plastid plant membranes [PMID 12215503]. Choline is also a precursor for the formation of glycine betaine (glycine betaine biosynthesis III (plants)) in certain plants such as spinach, where this osmoprotectant is accumulated and confers also tolerance to salinity, drought, and other environmental stresses. In addition choline has been recognized as an essential nutrient for humans [PMID 11481443]. The choline biosynthetic pathway enables plants to decouple choline synthesis from lipid metabolism (Kennedy pathway - triacylglycerol biosynthesis) and provides them with the metabolic flexibility to adapt to environmental conditions where large and variable amounts of choline are beneficial for survival [PMID 11461929]. The first step in choline biosynthesis is the direct decarboxylation of serine to ethanolamine [PMID 11461929], which is catalyzed by a serine decarboxylase unique to plants [PMID 14634155]. Ethanolamine is widely recognized as the entrance compound to choline biosynthesis. The synthesis of choline from ethanolamine may take place at three parallel pathways, where three consecutive N-methylation steps are carried out either on free-bases, phospho-bases [PMID 10799484], phosphatidyl-bases [PMID 11481443] or a mixture of the latter. The biosynthesis of choline appears to be regulated by a feedback response of phosphocholine inhibiting its own synthesis by decreasing N-methyltransferase (PEAMT) activities involved in the pathway [PMID 10799484]. The activity of PEAMT was considerably increased when plants were exposed to salt stress [PMID 10799484] [PMID 12232019], which is consistent with the high demand for choline as osmoprotectant precursor in such plants. The release of choline from the different pathway levels is species-specific. Phosphocholine can either be directly dephosphorylated to release choline as observed in spinach [PMID 12232019] or incorporated into phosphatidylcholine with the subsequent release of choline, as in tobacco [PMID 10806254].
